(S)-allantoin degradation in Paralcaligenes ureilyticus

Class: Nitrogen metabolism. Proteins placed by automatic annotation (unreviewed entries).

Sub-pathway: (S)-ureidoglycolate from allantoate (aminidohydrolase route)
Step 1 of 1: allantoicase (EC 3.5.3.4). Genes: alc (EDC26_10954, A0A4R3LZM7)
  allantoate + H2O = (S)-ureidoglycolate + urea [RHEA:11016]
